Pathway: Teichoic acid biosynthesis - Melittangium boletus
KEGG pathway mbd00552
Organism: Melittangium boletus (Prokaryotes > Bacteria > Myxococcota > Melittangium)
Derived from the reference map by orthology, which does not show that the pathway is active here.
Only part of this genome's gene assignments is listed here.
Class: Metabolism > Glycan biosynthesis and metabolism

Reactions:
  di-trans,poly-cis-Undecaprenyl diphosphate => di-trans,poly-cis-Undecaprenyl phosphate. di-trans,poly-cis-Undecaprenyl diphosphate + H2O <=> di-trans,poly-cis-Undecaprenyl phosphate + Orthophosphate (R05627, EC 3.6.1.27). Catalysed by undecaprenyl-diphosphatase: MEBOL_002250; undecaprenyl-diphosphatase: MEBOL_004081.
